# Protein processing in endoplasmic reticulum - Rickettsia peacockii
KEGG pathway rpk04141
Organism: Rickettsia peacockii (Prokaryotes > Bacteria > Alphaproteobacteria > Rickettsia)
The steps and any description are KEGG's general ones. This genome's genes are matched to them by orthology.
Class: Genetic Information Processing > Folding, sorting and degradation

The endoplasmic reticulum (ER) is a subcellular organelle where proteins are folded with the help of lumenal chaperones. Newly synthesized peptides enter the ER via the sec61 pore and are glycosylated. Correctly folded proteins are packaged into transport vesicles that shuttle them to the Golgi complex. Misfolded proteins are retained within the ER lumen in complex with molecular chaperones. Proteins that are terminally misfolded bind to BiP and are directed toward degradation through the proteasome in a process called ER-associated degradation (ERAD). Accumulation of misfolded proteins in the ER causes ER stress and activates a signaling pathway called the unfolded protein response (UPR). In certain severe situations, however, the protective mechanisms activated by the UPR are not sufficient to restore normal ER function and cells die by apoptosis.

Genes
* RPR_04985: heat shock protein 90 [K04079]
* RPR_p12: small heat shock protein [K13993]
* RPR_p13: small heat shock protein [K13993]
